Organism: Clostridium saccharoperbutylacetonicum N1-4(HMT). Proteins placed by automatic annotation (unreviewed entries).

Member: acyl phosphate:glycerol-3-phosphate acyltransferase (EC 2.3.1.275). Genes: plsY (Cspa_c35250, M1MRC3)
  an acyl phosphate + sn-glycerol 3-phosphate = a 1-acyl-sn-glycero-3-phosphate + phosphate [RHEA:34075]
Member: phosphate acyltransferase (EC 2.3.1.274). Genes: plsX (Cspa_c13050, M1MU51)
  a fatty acyl-[ACP] + phosphate = an acyl phosphate + holo-[ACP] [RHEA:42292]

Pathway: phospholipid metabolism (lipid metabolism) in Clostridium saccharoperbutylacetonicum N1-4(HMT).
